Ectoine biosynthesis in Billgrantia endophytica

Class: Amine and polyamine biosynthesis. Proteins placed by automatic annotation (unreviewed entries).

Sub-pathway: L-ectoine from L-aspartate 4-semialdehyde
Step 1 of 3: diaminobutyrate--2-oxoglutarate transaminase (EC 2.6.1.76). Genes: ectB (C1H69_09300, A0A2N7U5F8)
  L-2,4-diaminobutanoate + 2-oxoglutarate = L-aspartate 4-semialdehyde + L-glutamate [RHEA:11160]
Step 2 of 3: diaminobutyrate acetyltransferase (EC 2.3.1.178). Genes: ectA (C1H69_09305, A0A2N7U5B8)
  L-2,4-diaminobutanoate + acetyl-CoA = (2S)-4-acetamido-2-aminobutanoate + CoA + H(+) [RHEA:16901]
Step 3 of 3: ectoine synthase (EC 4.2.1.108). Genes: ectC (C1H69_09295, A0A2N7U5B4)
  (2S)-4-acetamido-2-aminobutanoate = L-ectoine + H2O [RHEA:17281]
